One subsystem of EMBL GEMs Chryseolinea serpens DSM 24574, a genome-scale metabolic model of Chryseolinea serpens DSM 24574: 4 reactions and 3 genes.
The model file names no subsystems; reactions are grouped by the subsystem or pathway that their identifiers have in BiGG, VMH, KEGG or MetaCyc, so a group may be only a fragment of its pathway.

1. L-alanine dehydrogenase, EC 1.4.1.1
   L-Alanine + H2O + NAD+ => H+ + NADH + Ammonium + Pyruvate  (cytosol)
   Genes: WP_073139462.1

2. PUTA3, EC 1.2.1.88
   L-Glutamate 5-semialdehyde + H2O + NAD+ => L-Glutamate + 2 H+ + NADH  (cytosol)
   Genes: WP_073132438.1

3. Ornithine transacetylase, EC 2.3.1.35
   N2-Acetyl-L-ornithine + L-Glutamate <=> N-Acetyl-L-glutamate + Ornithine  (cytosol)
   Genes: WP_073132143.1

4. Phosphoserine:homoserine phosphotransferase
   L-Homoserine + O-Phospho-L-serine => O-Phospho-L-homoserine + L-Serine  (cytosol)

Genes: WP_073139462.1, WP_073132143.1, WP_073132438.1

Subsystem: Amino Acid Metabolism